Organism: Vibrio casei. Proteins placed by automatic annotation (unreviewed entries).

Sub-pathway: D-xylulose 5-phosphate from L-arabinose (bacterial route)
Step 1 of 3: L-arabinose isomerase (EC 5.3.1.4). Genes: araA (CIK83_13555, A0A368LIK0)
  beta-L-arabinopyranose = L-ribulose [RHEA:14821]
Step 2 of 3: ribulokinase (EC 2.7.1.16). Genes: araB (CIK83_13565, A0A368LIB9)
  D-ribulose + ATP = D-ribulose 5-phosphate + ADP + H(+) [RHEA:17601]
  L-ribulose + ATP = L-ribulose 5-phosphate + ADP + H(+) [RHEA:22072]

Pathway: L-arabinose degradation via L-ribulose (carbohydrate degradation) in Vibrio casei.
